Organism: Schistosoma bovis. Proteins placed by automatic annotation (unreviewed entries).

Member: protein xylosyltransferase (EC 2.4.2.26). Genes: DC041_0012667 (A0A430QQ27)
  L-seryl-[protein] + UDP-alpha-D-xylose = 3-O-(beta-D-xylosyl)-L-seryl-[protein] + UDP + H(+) [RHEA:50192]
Other members. Genes: DC041_0006237 (A0A430QFD0)

Pathway: heparan sulfate biosynthesis (glycan metabolism) in Schistosoma bovis.
